Organism: Geodermatophilus siccatus. Proteins placed by automatic annotation (unreviewed entries).

Sub-pathway: N(2)-acetyl-L-ornithine from L-glutamate
Step 2 of 4: acetylglutamate kinase (EC 2.7.2.8). Genes: argB (SAMN05660642_02790, A0A1G9U5I6), argB (SAMN05660642_04964, A0A1H0BYT6)
  N-acetyl-L-glutamate + ATP = N-acetyl-L-glutamyl 5-phosphate + ADP [RHEA:14629]

Sub-pathway: carbamoyl phosphate from bicarbonate
Step 1 of 1: carbamoyl-phosphate synthase (glutamine-hydrolyzing) (EC 6.3.5.5). Genes: carA (SAMN05660642_02280, A0A1G9SL26)
  hydrogencarbonate + L-glutamine + 2 ATP + H2O = carbamoyl phosphate + L-glutamate + 2 ADP + phosphate + 2 H(+) [RHEA:18633]
  L-glutamine + H2O = L-glutamate + NH4(+) [RHEA:15889]
Step 1 of 1: carbamoyl-phosphate synthase (glutamine-hydrolyzing) (EC 6.3.5.5); carbamoyl-phosphate synthase (ammonia) (EC 6.3.4.16). Genes: carB (SAMN05660642_02279, A0A1G9SKL7)
  hydrogencarbonate + L-glutamine + 2 ATP + H2O = carbamoyl phosphate + L-glutamate + 2 ADP + phosphate + 2 H(+) [RHEA:18633]
  hydrogencarbonate + NH4(+) + 2 ATP = carbamoyl phosphate + 2 ADP + phosphate + 2 H(+) [RHEA:18029]

Sub-pathway: L-arginine from L-ornithine and carbamoyl phosphate
Step 2 of 3: argininosuccinate synthase (EC 6.3.4.5). Genes: argG (SAMN05660642_02149, A0A1G9RZW5)
  L-citrulline + L-aspartate + ATP = 2-(N(omega)-L-arginino)succinate + AMP + diphosphate + H(+) [RHEA:10932]
Step 3 of 3: argininosuccinate lyase (EC 4.3.2.1). Genes: argH (SAMN05660642_04945, A0A1H0BVE6)
  2-(N(omega)-L-arginino)succinate = fumarate + L-arginine [RHEA:24020]

Not placed at a step:
Other members. Genes: argR (SAMN05660642_04946, A0A1H0BV38)

Pathway: L-arginine biosynthesis (amino-acid biosynthesis) in Geodermatophilus siccatus.
